Organism: Helicobacter ganmani. Proteins placed by automatic annotation (unreviewed entries).

Sub-pathway: L-serine from 3-phospho-D-glycerate
Step 1 of 3: phosphoglycerate dehydrogenase (EC 1.1.1.95); 2-oxoglutarate reductase (EC 1.1.1.399). Genes: CQA43_01430 (A0A3D8IIV2)
  (2R)-3-phosphoglycerate + NAD(+) = 3-phosphooxypyruvate + NADH + H(+) [RHEA:12641]
  (R)-2-hydroxyglutarate + NAD(+) = 2-oxoglutarate + NADH + H(+) [RHEA:49612]
Step 3 of 3: phosphoserine phosphatase (EC 3.1.3.3). Genes: serB (CQA43_00740, A0A3D8IGP8)
  O-phospho-D-serine + H2O = D-serine + phosphate [RHEA:24873]
  O-phospho-L-serine + H2O = L-serine + phosphate [RHEA:21208]

Pathway: L-serine biosynthesis (amino-acid biosynthesis) in Helicobacter ganmani.
